Cell cycle - Caulobacter - Martelella sp. AD-3
KEGG pathway maad04112
Organism: Martelella sp. AD-3 (Prokaryotes > Bacteria > Alphaproteobacteria > Martelella)
Projected from a reference pathway through KEGG orthologs, so not all of it need apply to this organism.
Class: Cellular Processes > Cell growth and death

## Interactions and regulation (reference wiring, genes placed by orthology)
  Key: -> activation, -| inhibition, => induced expression, =| repressed expression, --- binding, -+- dissociation, ..> indirect effect, -/- lost interaction, ... state change.
  AZF01_11830 [pleC]/AZF01_12035 [pleC] -> AZF01_12300 [pleD] (phosphorylation)
  AZF01_11830 [pleC]/AZF01_12035 [pleC] -| AZF01_12305 [divK] (dephosphorylation)
  AZF01_12305 [divK] -| AZF01_08400 [cckA]
  AZF01_08400 [cckA] -> AZF01_16160 [chpT] (phosphorylation)
  AZF01_16160 [chpT] -> AZF01_16145 [ctrA] (phosphorylation)
  AZF01_16160 [chpT] -| AZF01_01375 [cpdR]/AZF01_02925 [cpdR] (phosphorylation)
  AZF01_16145 [ctrA] => AZF01_12305 [divK]; AZF01_05795 [ftsQ]; AZF01_05805 [ftsZ]; AZF01_05800 [ftsA]; AZF01_05770 [ftsW]; AZF01_05775 [murG]; AZF01_14600 [ccrM]; AZF01_12300 [pleD]
  AZF01_13955 [dnaA] => AZF01_10455 [dnaB]
  AZF01_10120 [lon] -| AZF01_14600 [ccrM]
  the complex of clpP/AZF01_02150 [clpP] + AZF01_10125 [clpX] -| AZF01_16145 [ctrA]
  the complex of clpP/AZF01_02150 [clpP] + AZF01_10125 [clpX] -| AZF01_01375 [cpdR]/AZF01_02925 [cpdR]

## Genes
  AZF01_10120: DNA-binding protein [K01338; EC 3.4.21.53]
  AZF01_02150: ATP-dependent Clp protease proteolytic subunit [K01358; EC 3.4.21.92]
  clpP (AZF01_10130): ATP-dependent Clp protease proteolytic subunit [K01358; EC 3.4.21.92]
  AZF01_13955: chromosomal replication initiation protein DnaA [K02313]
  AZF01_10455: replicative DNA helicase [K02314; EC 5.6.2.3]
  AZF01_12300: hypothetical protein [K02488; EC 2.7.7.65]
  AZF01_05775: UDP-N-acetylglucosamine--N-acetylmuramyl-(pentapeptide) pyrophosphoryl-undecaprenol N-acetylglucosamine transferase [K02563; EC 2.4.1.227]
  AZF01_05805: cell division protein FtsZ [K03531]
  AZF01_10125: ATP-dependent Clp protease ATP-binding subunit ClpX [K03544]
  AZF01_05770: cell division protein FtsW [K03588; EC 2.4.99.28]
  AZF01_05795: hypothetical protein [K03589]
  AZF01_05800: cell division protein FtsA [K03590]
  AZF01_11830: hypothetical protein [K07716; EC 2.7.13.3]
  AZF01_12035: hypothetical protein [K07716; EC 2.7.13.3]
  AZF01_12305: two-component system response regulator [K11443]
  AZF01_08020: RIP metalloprotease RseP [K11749; EC 3.4.24.-]
  AZF01_14600: modification methylase [K13581; EC 2.1.1.72]
  AZF01_16145: two-component system response regulator [K13584]
  AZF01_08400: hybrid sensor histidine kinase/response regulator [K13587; EC 2.7.13.3]
  AZF01_16160: histidine phosphotransferase [K13588]
  AZF01_01375: MFS transporter [K13589]
  AZF01_02925: MFS transporter [K13589]
